Inositol phosphate metabolism - Nocardiopsis alba
KEGG pathway nal00562
Organism: Nocardiopsis alba (Prokaryotes > Bacteria > Actinomycetota > Nocardiopsis)
Derived from the reference map by orthology, which does not show that the pathway is active here.
Only part of this genome's gene assignments is listed here.
Class: Metabolism > Carbohydrate metabolism

## Reactions
* 1D-myo-Inositol 3-phosphate => myo-Inositol. 1D-myo-Inositol 3-phosphate + H2O <=> myo-Inositol + Orthophosphate (R01187, EC 3.1.3.25). Catalysed by myo-inositol-1(or 4)-monophosphatase: suhB (B005_5432).
* 1-Phosphatidyl-D-myo-inositol => Inositol 1-phosphate. 1-Phosphatidyl-D-myo-inositol + H2O <=> Inositol 1-phosphate + 1,2-Diacyl-sn-glycerol (R03332, EC 3.1.4.3). Catalysed by phospholipase C: sph (B005_3638).
* Inositol 1-phosphate => myo-Inositol. Inositol 1-phosphate + H2O <=> myo-Inositol + Orthophosphate (R01185, EC 3.1.3.25). Catalysed by myo-inositol-1(or 4)-monophosphatase: suhB.
* 3-Oxopropanoate => Acetyl-CoA. 3-Oxopropanoate + CoA + NAD+ <=> Acetyl-CoA + CO2 + NADH + H+ (R00705, EC 1.2.1.18, 1.2.1.27). Catalysed by malonate-semialdehyde dehydrogenase (acetylating) / methylmalonate-semialdehyde dehydrogenase: mmsA (B005_0839).
* 3-Oxopropanoate => Acetyl-CoA. 3-Oxopropanoate + CoA + NADP+ <=> Acetyl-CoA + CO2 + NADPH + H+ (R00706, EC 1.2.1.18). Catalysed by malonate-semialdehyde dehydrogenase (acetylating) / methylmalonate-semialdehyde dehydrogenase: mmsA.
* Glycerone phosphate => D-Glyceraldehyde 3-phosphate. D-Glyceraldehyde 3-phosphate <=> Glycerone phosphate (R01015, EC 5.3.1.1). Catalysed by triosephosphate isomerase (TIM): tpiA (B005_5573).
* 1D-myo-Inositol 3-phosphate => 1-Phosphatidyl-1D-myo-inositol 3-phosphate. 1D-myo-Inositol 3-phosphate + CDP-diacylglycerol <=> 1-Phosphatidyl-1D-myo-inositol 3-phosphate + CMP (R13328, EC 2.7.8.-). Catalysed by phosphatidylinositol phosphate synthase: pgsA1 (B005_3735).
* myo-Inositol 4-phosphate => myo-Inositol. myo-Inositol 4-phosphate + H2O <=> myo-Inositol + Orthophosphate (R01186, EC 3.1.3.25). Catalysed by myo-inositol-1(or 4)-monophosphatase: suhB.
* Phytic acid => D-myo-Inositol 1,2,4,5,6-pentakisphosphate. Phytic acid + H2O <=> D-myo-Inositol 1,2,4,5,6-pentakisphosphate + Orthophosphate (R03371, EC 3.1.3.8). Catalysed by 3-phytase: B005_4438.
